Organism: Legionella pneumophila subsp. pneumophila str. Philadelphia 1. Proteins placed by automatic annotation (unreviewed entries).

Sub-pathway: L-homoserine from L-aspartate
Step 2 of 3: aspartate-semialdehyde dehydrogenase (EC 1.2.1.11). Genes: asd (lpg2302, Q5ZT63)
  L-aspartate 4-semialdehyde + phosphate + NADP(+) = 4-phospho-L-aspartate + NADPH + H(+) [RHEA:24284]

Not placed at a step:
Other members. Genes: lysC (lpg1811, Q5ZUI7)

Pathway: L-methionine biosynthesis via de novo pathway (amino-acid biosynthesis) in Legionella pneumophila subsp. pneumophila str. Philadelphia 1.
